A KEGG organism pathway
Organism: Thermococcus aggregans (Prokaryotes > Archaea > Methanobacteriota > Thermococcus)
Derived from the reference map by orthology, which does not show that the pathway is active here.
Only part of this genome's gene assignments is listed here.

## Reaction sequence 1 (genes listed for only part of it)
1. alpha-D-Glucose => alpha-D-Glucose 6-phosphate. Reaction R01786 or R02189.
2. alpha-D-Glucose 6-phosphate <=> D-Glucose 1-phosphate. D-Glucose 1-phosphate <=> alpha-D-Glucose 6-phosphate (R00959, EC 5.4.2.2). Catalysed by phosphomannomutase / phosphoglucomutase: glmM (NF865_01550).
3. D-Glucose 1-phosphate <=> UDP-glucose. UTP + D-Glucose 1-phosphate <=> Diphosphate + UDP-glucose (R00289, EC 2.7.7.9). Catalysed by UTP--glucose-1-phosphate uridylyltransferase: galU (NF865_02230).

## Further reactions
D-Glucosamine 6-phosphate <=> alpha-D-Glucosamine 1-phosphate. alpha-D-Glucosamine 1-phosphate <=> D-Glucosamine 6-phosphate (R02060, EC 5.4.2.10). Catalysed by phosphoglucosamine mutase: glmM (NF865_06540).
D-Mannose 6-phosphate <=> D-Mannose 1-phosphate (R01818, EC 5.4.2.8). Catalysed by phosphomannomutase / phosphoglucomutase: glmM.
alpha-D-Galactose 1-phosphate <=> UDP-alpha-D-galactose. UDP-glucose + alpha-D-Galactose 1-phosphate <=> D-Glucose 1-phosphate + UDP-alpha-D-galactose (R00955, EC 2.7.7.12). Catalysed by UDPglucose--hexose-1-phosphate uridylyltransferase: galT (NF865_10000).
UDP-N-acetyl-alpha-D-glucosamine <=> UDP-N-acetyl-D-mannosamine (R00420, EC 5.1.3.14). Catalysed by UDP-N-acetylglucosamine 2-epimerase (non-hydrolysing): wecB (NF865_02865).
N-Acetyl-D-glucosamine 6-phosphate => D-Glucosamine 6-phosphate. N-Acetyl-D-glucosamine 6-phosphate + H2O <=> D-Glucosamine 6-phosphate + Acetate (R02059, EC 3.5.1.25). Catalysed by N-acetylglucosamine-6-phosphate deacetylase: nagA (NF865_07310).
alpha-D-Glucose 6-phosphate <=> beta-D-Fructose 6-phosphate (R02740, EC 5.3.1.9). Catalysed by glucose-6-phosphate isomerase, archaeal: pgiA (NF865_09040).
alpha-D-Glucose 6-phosphate <=> D-Fructose 6-phosphate (R13199, EC 5.3.1.9). Catalysed by glucose-6-phosphate isomerase, archaeal: pgiA.
D-Mannose => D-Mannose 6-phosphate. Protein N(pi)-phospho-L-histidine + D-Mannose <=> Protein histidine + D-Mannose 6-phosphate (R02630, EC 2.7.1.191). Catalysed by mannose PTS system EIIA component: NF865_07335.
D-Fructose => D-Fructose 6-phosphate. ATP + D-Fructose <=> ADP + D-Fructose 6-phosphate (R00760, EC 2.7.1.4). Catalysed by fructokinase: NF865_01000.

This pathway is Amino sugar and nucleotide sugar metabolism - Thermococcus aggregans.
KEGG pathway tagg00520
Class: Metabolism > Glycan biosynthesis and metabolism

## Modules complete in this genome
UDP-Gal biosynthesis, Gal => UDP-Gal (M00554)
UDP-GlcNAc biosynthesis, prokaryotes, Fru-6P => UDP-GlcNAc (M00909)
GDP-Man biosynthesis, Fru-6P => GDP-Man (M01000)
